Protein lipoylation via endogenous pathway in Plasmodium berghei ANKA

Class: Protein modification. Proteins placed by automatic annotation (unreviewed entries).

Sub-pathway: protein N(6)-(lipoyl)lysine from octanoyl-[acyl-carrier-protein]
Step 2 of 2: lipoyl synthase (EC 2.8.1.8). Genes: lipA (PBANKA_1357500, A0A509AT05)
  [[Fe-S] cluster scaffold protein carrying a second [4Fe-4S](2+) cluster] + N(6)-octanoyl-L-lysyl-[protein] + 2 oxidized [2Fe-2S]-[ferredoxin] + 2 S-adenosyl-L-methionine + 4 H(+) = [[Fe-S] cluster scaffold protein] + N(6)-[(R)-dihydrolipoyl]-L-lysyl-[protein] + 4 Fe(3+) + 2 hydrogen sulfide + 2 5'-deoxyadenosine + 2 L-methionine + 2 reduced [2Fe-2S]-[ferredoxin] [RHEA:16585]
